AGORA2 Streptococcus peroris ATCC 700780: Lysine metabolism
Organism: Streptococcus peroris ATCC 700780
10 reactions and 9 genes.

reaction | equation | compartment | EC | gene rule | PMID
4HTHDS: 4-hydroxy-tetrahydrodipicolinate synthase | L-Aspartate 4-semialdehyde + Pyruvate ⇌ 4-hydroxy-tetrahydrodipicolinate + H2O + H+ | cytosol | - | 888746.3.1601.peg or 888746.3.432.peg | -
4HTHDR: 4-hydroxy-tetrahydrodipicolinate reductase | 4-hydroxy-tetrahydrodipicolinate + H+ + NADH ⇌ H2O + NAD+ + 2,3,4,5-Tetrahydrodipicolinate | cytosol | - | 888746.3.1162.peg | -
26DAPLLAT: L,L-diaminopimelate aminotransferase | LL-2,6-Diaminoheptanedioate + 2-Oxoglutarate ⇌ L-glutamate + H2O + H+ + 2,3,4,5-Tetrahydrodipicolinate | cytosol | 2.6.1.83 | 888746.3.630.peg | -
26DAPLLATi: L,L-diaminopimelate aminotransferase (irreversible) | L-glutamate + H2O + H+ + 2,3,4,5-Tetrahydrodipicolinate → LL-2,6-Diaminoheptanedioate + 2-Oxoglutarate | cytosol | - | - | -
ACEDIPIT: Acetyl-L,L-diaminopimelate aminotransferase | 2-Oxoglutarate + N6-Acetyl-LL-2,6-diaminoheptanedioate ⇌ N Acetyl L 2 amino 6 oxopimelate + L-glutamate | cytosol | 2.6.1.- | 888746.3.629.peg | -
DHDPRyr: Dihydrodipicolinate reductase (NADPH), reversible | 2,3-Dihydrodipicolinate + H+ + NADPH ⇌ NADP+ + 2,3,4,5-Tetrahydrodipicolinate | cytosol | 1.3.1.26 | - | -
ACCOALYS2: Lysine biosynthesis AAA pathway 2/AcetylCoA to Lysine | N2-Acetyl-L-aminoadipyl-delta-phosphate + NADPH → N2-Acetyl-L-aminoadipate semialdehyde + NADP+ + phosphate | cytosol | - | g.3605.peg.630 | -
DAPDAi: N-acetyl-L,L-diaminopimelate deacetylase irreversible | H2O + N6-Acetyl-LL-2,6-diaminoheptanedioate → LL-2,6-Diaminoheptanedioate + Acetate | cytosol | - | g.3605.peg.1136 | -
DAPDC: diaminopimelate decarboxylase | meso-2,6-Diaminoheptanedioate + H+ → CO2 + L-lysine | cytosol | 4.1.1.20 | g.3605.peg.1403 | -
LYSDC: lysine decarboxylase | H+ + L-lysine → 1,5-Diaminopentane + CO2 | cytosol | 4.1.1.18 | g.3605.peg.660 | -